One subsystem of Corynebacterium-Pseudopelargi (paromita98/RECONSTRUCTION-OF-GENOME-SCALE-METABOLIC-MODEL), a genome-scale metabolic model of Corynebacterium pseudopelargi: 23 reactions and 1 gene.

1. Butanoate:CoA ligase (AMP-forming), EC 6.2.1.3
   ATP + CoA + Butyrate → PPi + H+ + AMP + Butyryl-CoA  (cytosol)
   Genes: NZ_CP033898_1_2130584_2132251

2. butanoyl-CoA:acetyl-CoA C-butanoyltransferase, EC 2.3.1.16, 2.3.1.9
   Acetyl-CoA + Butyryl-CoA ⇌ CoA + 3-Oxohexanoyl-CoA  (cytosol)

3. (S)-Hydroxyhexanoyl-CoA:NAD+ oxidoreductase, EC 1.1.1.35
   NAD + (S)-Hydroxyhexanoyl-CoA ⇌ H+ + NADH + 3-Oxohexanoyl-CoA  (cytosol)

4. (S)-3-Hydroxybutanoyl-CoA:NAD+ oxidoreductase, EC 1.1.1.35
   NAD + (S)-3-Hydroxybutyryl-CoA ⇌ H+ + NADH + Acetoacetyl-CoA  (cytosol)

5. 3-Hydroxypropionyl-CoA hydro-lyase, EC 4.2.1.116
   3-Hydroxypropanoyl-CoA ⇌ H2O + Acrylyl-CoA  (cytosol)

6. (S)-3-Hydroxyhexadecanoyl-CoA:NAD+ oxidoreductase, EC 1.1.1.35
   NAD + (S)-3-Hydroxyhexadecanoyl-CoA ⇌ H+ + NADH + 3-Oxopalmitoyl-CoA  (cytosol)

7. (S)-3-Hydroxydodecanoyl-CoA:NAD+ oxidoreductase, EC 1.1.1.35
   NAD + (S)-3-Hydroxydodecanoyl-CoA ⇌ H+ + NADH + 3-Oxododecanoyl-CoA  (cytosol)

8. (S)-Hydroxydecanoyl-CoA:NAD+ oxidoreductase, EC 1.1.1.35
   NAD + (S)-Hydroxydecanoyl-CoA ⇌ H+ + NADH + 3-Oxodecanoyl-CoA  (cytosol)

9. (S)-Hydroxyoctanoyl-CoA:NAD+ oxidoreductase, EC 1.1.1.35
   NAD + (S)-Hydroxyoctanoyl-CoA ⇌ H+ + NADH + 3-Oxooctanoyl-CoA  (cytosol)

10. Hexanoyl-CoA:(acceptor) 2,3-oxidoreductase, EC 1.3.8.1
   H+ + FAD + Hexanoyl-CoA ⇌ FADH2 + (2E)-Hexenoyl-CoA  (cytosol)

11. 3alpha,7alpha,24-trihydroxy-5beta-cholestanoyl-CoA:NAD+ oxidoreductase, EC 1.1.1.35
   NAD + 3alpha,7alpha,24-Trihydroxy-5beta-cholestanoyl-CoA ⇌ H+ + NADH + 3alpha,7alpha-Dihydroxy-5beta-24-oxocholestanoyl-CoA  (cytosol)

12. 3alpha,7alpha,12alpha,24-tetrahydroxy-5beta-cholestanoyl-CoA:NAD+ oxidoreductase, EC 1.1.1.35
   NAD + 3alpha,7alpha,12alpha,24-Tetrahydroxy-5beta-cholestanoyl-CoA ⇌ H+ + NADH + 3alpha,7alpha,12alpha-Trihydroxy-5beta-24-oxocholestanoyl-CoA  (cytosol)

13. 3alpha,7alpha,12alpha,24-tetrahydroxy-5beta-cholestanoyl-CoA:NAD+ oxidoreductase, EC 1.1.1.35
   NAD + (24R,25R)-3alpha,7alpha,12alpha,24-Tetrahydroxy-5beta-cholestan-26- oyl-CoA ⇌ H+ + NADH + 3alpha,7alpha,12alpha-Trihydroxy-5beta-24-oxocholestanoyl-CoA  (cytosol)

14. (3S)-3-Hydroxyacyl-CoA:NAD+ oxidoreductase, EC 1.1.1.35
   NAD + (Hydroxymethylphenyl)succinyl-CoA ⇌ H+ + NADH + Benzoylsuccinyl-CoA  (cytosol)

15. (S)-3-hydroxyacyl-CoA:NAD+ oxidoreductase, EC 1.1.1.35
   H+ + NADH + 3-Oxoadipyl-CoA → NAD + (3S)-3-Hydroxyadipyl-CoA  (cytosol)

16. (3S)-3-Hydroxyacyl-CoA:NAD+ oxidoreductase, EC 1.1.1.35
   NAD + (S)-3-Hydroxyacyl-CoA ⇌ H+ + NADH + 3-Oxoacyl-CoA  (cytosol)

17. (S)-3-Hydroxytetradecanoyl-CoA:NAD+ oxidoreductase, EC 1.1.1.35
   H+ + NADH + 3-Oxotetradecanoyl-CoA → NAD + (S)-3-Hydroxytetradecanoyl-CoA  (cytosol)

18. rxn07680, EC 1.1.1.35
   NAD + 3-Hydroxy-OPC8-CoA ⇌ H+ + NADH + 3-Oxo-OPC8-CoA  (cytosol)

19. rxn07684, EC 1.1.1.35
   NAD + 3-Hydroxy-OPC6-CoA ⇌ H+ + NADH + 3-Oxo-OPC6-CoA  (cytosol)

20. rxn07688, EC 1.1.1.35
   NAD + 3-Hydroxy-OPC4-CoA ⇌ H+ + NADH + 3-Oxo-OPC4-CoA  (cytosol)

21. 3-hydroxy-5-methylhex-4-enoyl-CoA:NAD+ oxidoreductase, EC 1.1.1.35
   NAD + 3-Hydroxy-5-methylhex-4-enoyl-CoA ⇌ H+ + NADH + 5-Methyl-3-oxo-4-hexenoyl-CoA  (cytosol)

22. 3-hydroxyacyl-CoA dehydrogenase (3-oxooctadecanoyl-CoA), EC 1.1.1.35
   NAD + (S)-3-Hydroxyoctadecanoyl-CoA → H+ + NADH + 3-Oxostearoyl-CoA  (cytosol)

23. 3-Hydroxy-2-methylpropanoate:NAD+ oxidoreductase, EC 1.1.1.35
   NAD + (2R)-3-hydroxy-2-methylpropanoate ⇌ H+ + NADH + (2S)-2-methyl-3-oxopropanoate  (cytosol)

Subsystem: 2-methyl-branched fatty acid beta-oxidation